Organism: Synechococcus sp. PCC 11901
Source: CyanoCyc_PCC11901 (gene list; steps from MetaCyc) (computationally predicted pathway/genome database)

Steps:
1. NAD+ + ATP => H+ + NADP+ + ADP (EC 2.7.1, 2.7.1.23)
2. NADP+ [in] + NADH [in] + H+ [out] <=> NADPH [in] + NAD+ [in] + H+ [in] (EC 7.1.1.1; location: inner membrane (sensu Gram-negative Bacteria))

Genes (3): FEK30_RS05150, FEK30_RS02790, FEK30_RS09470

This is the pathway NAD phosphorylation and transhydrogenation

Identifier: NADPHOS-DEPHOS-PWY-1
Pathway class: NAD Metabolism
Expected taxonomic range: Bacteria; Archaea; Eukaryota
